S-adenosyl-L-methionine biosynthesis in Tursiops truncatus

Class: Amino-acid biosynthesis. Proteins placed by automatic annotation (unreviewed entries).

Sub-pathway: S-adenosyl-L-methionine from L-methionine
Step 1 of 1: methionine adenosyltransferase (EC 2.5.1.6). Genes: MAT2A (A0A2U3V0N3), MAT1A (A0A6J3Q7U2)
  L-methionine + ATP + H2O = S-adenosyl-L-methionine + phosphate + diphosphate [RHEA:21080]

Not placed at a step:
Other members. Genes: MAT2B (A0A2U3V5B1)
